Protein homeostasis > ubiquitin-proteasome system > 26S proteasome > 19S regulatory particle > base subcomplex > regulatory component RPN13
Solanum lycopersicum, MapMan bin assignment (MapMan store resource 539)

Identifier: 19.2.5.2.1.10
Parent bin: Protein homeostasis > ubiquitin-proteasome system > 26S proteasome > 19S regulatory particle > base subcomplex

Genes assigned to this bin (1):
- LOC101258384 (26S proteasome regulatory subunit RPN13)
